EMBL GEMs Streptomyces pristinaespiralis HCCB 10218: Pyrimidine metabolism
Organism: Streptomyces pristinaespiralis HCCB 10218
4 reactions and 3 genes.
The model file names no subsystems; reactions are grouped by the subsystem or pathway that their identifiers have in BiGG, VMH, KEGG or MetaCyc, so a group may be only a fragment of its pathway.

1. DCTP deaminase (DCTPD2), EC 3.5.4.13
   CTP + H+ + H2O -> Ammonium + UTP  (cytosol)
   Genes: dcd [WP_005314571_1]

2. ITP:cytidine 5'-phosphotransferase (ITCY), EC 2.7.1.48
   Cytidine + ITP -> CMP + H+ + IDP  (cytosol)
   Genes: H3L99_RS28510 [WP_005310332_1]

3. Thymidylate synthase (FAD dependent) (TMDS3), EC 2.1.1.148
   DUMP + H+ + 5,10-Methylenetetrahydrofolate + NADPH -> DTMP + NADP+ + 5,6,7,8-Tetrahydrofolate  (cytosol)
   Genes: thyX [WP_005311177_1]

4. Uridine kinase (ITP:Uridine) (URIK3), EC 2.7.1.48
   ITP + Uridine -> H+ + IDP + UMP  (cytosol)
   Genes: H3L99_RS28510 [WP_005310332_1]